Glycerophospholipid metabolism in Desulfotalea psychrophila LSv54
Subsystem of EMBL GEMs Desulfotalea psychrophila LSv54, a genome-scale metabolic model of Desulfotalea psychrophila LSv54. It holds 133 reactions and 16 genes.
The model file names no subsystems; reactions are grouped by the subsystem or pathway that their identifiers have in BiGG, VMH, KEGG or MetaCyc, so a group may be only a fragment of its pathway.

- 2-Acyl-sn-glycero-3-phosphoethanolamine (n-C16:0) + ATP + Hexadecanoate (n-C16:0) → AMP + Phosphatidylethanolamine (dihexadecanoyl, n-C16:0) + Diphosphate in the cytosol. 2-acyl-glycerophospho-ethanolamine acyltransferase (n-C16:0) (EC 2.3.1.40), encoded by WP_011187332.1.
- 2-Acyl-sn-glycero-3-phosphoethanolamine (n-C16:1) + ATP + Hexadecenoate (n-C16:1) → AMP + Phosphatidylethanolamine (dihexadec-9enoyl, n-C16:1) + Diphosphate in the cytosol. 2-acyl-glycerophospho-ethanolamine acyltransferase (n-C16:1), encoded by WP_011187332.1.
- 2-Acyl-sn-glycero-3-phosphoethanolamine (n-C18:0) + ATP + Octadecanoate (n-C18:0) → AMP + Phosphatidylethanolamine (dioctadecanoyl, n-C18:0) + Diphosphate in the cytosol. 2-acyl-glycerophospho-ethanolamine acyltransferase (n-C18:0) (EC 2.3.1.40), encoded by WP_011187332.1.
- Dodecanoyl-ACP (n-C12:0ACP) + H+ + Phosphate → Acyl carrier protein + Dodecanoly-phosphate (n-C12:0) in the cytosol. Acyl-(acyl carrier protein):phosphate acyltransferase (C12:0), no gene assigned.
- Dodecanoly-phosphate (n-C12:0) + Glycerol 3-phosphate → 1-dodecanoyl-sn-glycerol 3-phosphate + H+ + Phosphate in the cytosol. Acyl-phosphate:glycerol-3-phosphate acyltransferase (C12:0), encoded by WP_011187783.1.
- 1-dodecanoyl-sn-glycerol 3-phosphate + Dodecanoyl-ACP (n-C12:0ACP) → Acyl carrier protein + 1,2-didodecanoyl-sn-glycerol 3-phosphate in the cytosol. 1-tetradecanoyl-sn-glycerol 3-phosphate O-acyltransferase (n-C12:0) (EC 2.3.1.51), encoded by WP_011187581.1.
- CTP + H+ + 1,2-didodecanoyl-sn-glycerol 3-phosphate → CDP-1,2-didodecanoylglycerol + Diphosphate in the cytosol. CDP-diacylglycerol synthetase (n-C12:0) (EC 2.7.7.41), encoded by WP_011188400.1 or WP_011189852.1.
- CDP-1,2-didodecanoylglycerol + Glycerol 3-phosphate → CMP + H+ + Phosphatidylglycerophosphate (didodecanoyl, n-C12:0) in the cytosol. Phosphatidylglycerol synthase (n-C12:0) (EC 2.7.8.5), encoded by WP_011187671.1.
- H2O + Phosphatidylglycerophosphate (didodecanoyl, n-C12:0) → Phosphatidylglycerol (didodecanoyl, n-C12:0) + Phosphate in the cytosol. Phosphatidylglycerol phosphate phosphatase (n-C14:0) (EC 3.1.3.27), encoded by WP_011187994.1.
- CDP-1,2-didodecanoylglycerol + L-Serine → CMP + H+ + Phosphatidylserine (didodecanoyl, n-C12:0) in the cytosol. Phosphatidylserine syntase (n-C12:0) (EC 2.7.8.8), encoded by WP_049785112.1.
- H+ + Phosphatidylserine (didodecanoyl, n-C12:0) → CO2 + Phosphatidylethanolamine (didodecanoyl, n-C12:0) in the cytosol. Phosphatidylserine decarboxylase (n-C12:0) (EC 4.1.1.65), encoded by WP_011187479.1 or WP_011190012.1.
- H2O + 1,2-didodecanoyl-sn-glycerol 3-phosphate → 1,2-Diacyl-sn-glycerol (didodecanoyl, n-C12:0) + Phosphate in the cytosol. Phosphatidate phosphatase (n-C12:0), no gene assigned.
- 1,2-Diacyl-sn-glycerol (didodecanoyl, n-C12:0) + ATP → ADP + H+ + 1,2-didodecanoyl-sn-glycerol 3-phosphate in the cytosol. Diacylglycerol kinase (n-C12:0), encoded by WP_041277663.1.
- H+ + Myristoyl-ACP (n-C14:0ACP) + Phosphate → Acyl carrier protein + Tetradecanoyl-phosphate (n-C14:0) in the cytosol. Acyl-(acyl carrier protein):phosphate acyltransferase (C14:0), no gene assigned.
- Glycerol 3-phosphate + Tetradecanoyl-phosphate (n-C14:0) → 1-tetradecanoyl-sn-glycerol 3-phosphate + H+ + Phosphate in the cytosol. Acyl-phosphate:glycerol-3-phosphate acyltransferase (C14:0), encoded by WP_011187783.1.
- 1-tetradecanoyl-sn-glycerol 3-phosphate + Myristoyl-ACP (n-C14:0ACP) → Acyl carrier protein + 1,2-ditetradecanoyl-sn-glycerol 3-phosphate in the cytosol. 1-tetradecanoyl-sn-glycerol 3-phosphate O-acyltransferase (n-C14:0) (EC 2.3.1.51), encoded by WP_011187581.1.
- CTP + H+ + 1,2-ditetradecanoyl-sn-glycerol 3-phosphate → CDP-1,2-ditetradecanoylglycerol + Diphosphate in the cytosol. CDP-diacylglycerol synthetase (n-C14:0) (EC 2.7.7.41), encoded by WP_011188400.1 or WP_011189852.1.
- CDP-1,2-ditetradecanoylglycerol + Glycerol 3-phosphate → CMP + H+ + Phosphatidylglycerophosphate (ditetradecanoyl, n-C14:0) in the cytosol. Phosphatidylglycerol synthase (n-C14:0), encoded by WP_011187671.1.
- H2O + Phosphatidylglycerophosphate (ditetradecanoyl, n-C14:0) → Phosphatidylglycerol (ditetradecanoyl, n-C14:0) + Phosphate in the cytosol. Phosphatidylglycerol phosphate phosphatase (n-C14:0), encoded by WP_011187994.1.
- CDP-1,2-ditetradecanoylglycerol + L-Serine → CMP + H+ + Phosphatidylserine (ditetradecanoyl, n-C14:0) in the cytosol. Phosphatidylserine syntase (n-C14:0), encoded by WP_049785112.1.
- H+ + Phosphatidylserine (ditetradecanoyl, n-C14:0) → CO2 + Phosphatidylethanolamine (ditetradecanoyl, n-C14:0) in the cytosol. Phosphatidylserine decarboxylase (n-C14:0), encoded by WP_011187479.1 or WP_011190012.1.
- H2O + 1,2-ditetradecanoyl-sn-glycerol 3-phosphate → 1,2-Diacyl-sn-glycerol (ditetradecanoyl, n-C14:0) + Phosphate in the cytosol. Phosphatidate phosphatase (n-C14:0), no gene assigned.
- 1,2-Diacyl-sn-glycerol (ditetradecanoyl, n-C14:0) + ATP → ADP + H+ + 1,2-ditetradecanoyl-sn-glycerol 3-phosphate in the cytosol. Diacylglycerol kinase (n-C14:0), encoded by WP_041277663.1.
- H+ + Phosphate + Cis-tetradec-7-enoyl-[acyl-carrier protein] (n-C14:1) → Acyl carrier protein + Tetradecanoyl-phosphate (n-C14:1) in the cytosol. Acyl-(acyl carrier protein):phosphate acyltransferase (C14:1), no gene assigned.
- Glycerol 3-phosphate + Tetradecanoyl-phosphate (n-C14:1) → 1-tetradec-7-enoyl-sn-glycerol 3-phosphate + H+ + Phosphate in the cytosol. Acyl-phosphate:glycerol-3-phosphate acyltransferase (C14:1), encoded by WP_011187783.1.
- 1-tetradec-7-enoyl-sn-glycerol 3-phosphate + Cis-tetradec-7-enoyl-[acyl-carrier protein] (n-C14:1) → Acyl carrier protein + 1,2-ditetradec-7-enoyl-sn-glycerol 3-phosphate in the cytosol. 1-tetradec-7-enoyl-sn-glycerol 3-phosphate O-acyltransferase (n-C14:1) (EC 2.3.1.51), encoded by WP_011187581.1.
- CTP + H+ + 1,2-ditetradec-7-enoyl-sn-glycerol 3-phosphate → CDP-1,2-ditetradec-7-enoylglycerol + Diphosphate in the cytosol. CDP-diacylglycerol synthetase (n-C14:1) (EC 2.7.7.41), encoded by WP_011188400.1.
- CDP-1,2-ditetradec-7-enoylglycerol + Glycerol 3-phosphate → CMP + H+ + Phosphatidylglycerophosphate (ditetradec-7-enoyl, n-C14:1) in the cytosol. Phosphatidylglycerol synthase (n-C14:1), encoded by WP_011187671.1.
- H2O + Phosphatidylglycerophosphate (ditetradec-7-enoyl, n-C14:1) → Phosphatidylglycerol (ditetradec-7-enoyl, n-C14:1) + Phosphate in the cytosol. Phosphatidylglycerol phosphate phosphatase (n-C14:1), encoded by WP_011187994.1.
- CDP-1,2-ditetradec-7-enoylglycerol + L-Serine → CMP + H+ + Phosphatidylserine (ditetradec-7-enoyl, n-C14:1) in the cytosol. Phosphatidylserine syntase (n-C14:1), encoded by WP_049785112.1.
- H+ + Phosphatidylserine (ditetradec-7-enoyl, n-C14:1) → CO2 + Phosphatidylethanolamine (ditetradec-7-enoyl, n-C14:1) in the cytosol. Phosphatidylserine decarboxylase (n-C14:1), encoded by WP_011190012.1.
- H2O + 1,2-ditetradec-7-enoyl-sn-glycerol 3-phosphate → 1,2-Diacyl-sn-glycerol (ditetradec-7-enoyl, n-C14:1) + Phosphate in the cytosol. Phosphatidate phosphatase (n-C14:1), no gene assigned.
- 1,2-Diacyl-sn-glycerol (ditetradec-7-enoyl, n-C14:1) + ATP → ADP + H+ + 1,2-ditetradec-7-enoyl-sn-glycerol 3-phosphate in the cytosol. Diacylglycerol kinase (n-C14:1), encoded by WP_041277663.1.
- H+ + Palmitoyl-ACP (n-C16:0ACP) + Phosphate → Acyl carrier protein + Hexadecanoyl-phosphate (n-C16:0) in the cytosol. Acyl-(acyl carrier protein):phosphate acyltransferase (C16:0), no gene assigned.
- Glycerol 3-phosphate + Hexadecanoyl-phosphate (n-C16:0) → 1-hexadecanoyl-sn-glycerol 3-phosphate + H+ + Phosphate in the cytosol. Acyl-phosphate:glycerol-3-phosphate acyltransferase (C16:0), encoded by WP_011187783.1.
- 1-hexadecanoyl-sn-glycerol 3-phosphate + Palmitoyl-ACP (n-C16:0ACP) → Acyl carrier protein + 1,2-dihexadecanoyl-sn-glycerol 3-phosphate in the cytosol. 1-hexadecanoyl-sn-glycerol 3-phosphate O-acyltransferase (n-C16:0) (EC 2.3.1.51), encoded by WP_011187581.1.
- CTP + H+ + 1,2-dihexadecanoyl-sn-glycerol 3-phosphate → CDP-1,2-dihexadecanoylglycerol + Diphosphate in the cytosol. CDP-diacylglycerol synthetase (n-C16:0) (EC 2.7.7.41), encoded by WP_011188400.1 or WP_011189852.1.
- CDP-1,2-dihexadecanoylglycerol + Glycerol 3-phosphate → CMP + H+ + Phosphatidylglycerophosphate (dihexadecanoyl, n-C16:0) in the cytosol. Phosphatidylglycerol synthase (n-C16:0) (EC 2.7.8.5), encoded by WP_011187671.1.
- H2O + Phosphatidylglycerophosphate (dihexadecanoyl, n-C16:0) → Phosphatidylglycerol (dihexadecanoyl, n-C16:0) + Phosphate in the cytosol. Phosphatidylglycerol phosphate phosphatase (n-C16:0) (EC 3.1.3.27), encoded by WP_011187994.1.
- CDP-1,2-dihexadecanoylglycerol + L-Serine → CMP + H+ + Phosphatidylserine (dihexadecanoyl, n-C16:0) in the cytosol. Phosphatidylserine syntase (n-C16:0) (EC 2.7.8.8), encoded by WP_049785112.1.
- H+ + Phosphatidylserine (dihexadecanoyl, n-C16:0) → CO2 + Phosphatidylethanolamine (dihexadecanoyl, n-C16:0) in the cytosol. Phosphatidylserine decarboxylase (n-C16:0) (EC 4.1.1.65), encoded by WP_011187479.1 or WP_011190012.1.
- H2O + 1,2-dihexadecanoyl-sn-glycerol 3-phosphate → 1,2-Diacyl-sn-glycerol (dihexadecanoyl, n-C16:0) + Phosphate in the cytosol. Phosphatidate phosphatase (n-C16:0) (EC 3.1.3.4), no gene assigned.
- 1,2-Diacyl-sn-glycerol (dihexadecanoyl, n-C16:0) + ATP → ADP + H+ + 1,2-dihexadecanoyl-sn-glycerol 3-phosphate in the cytosol. Diacylglycerol kinase (n-C16:0) (EC 2.7.1.107), encoded by WP_041277663.1.
- H+ + Cis-hexadec-9-enoyl-[acyl-carrier protein] (n-C16:1) + Phosphate → Acyl carrier protein + Hexadecanoyl-phosphate (n-C16:1) in the cytosol. Acyl-(acyl carrier protein):phosphate acyltransferase (C16:1), no gene assigned.
- Glycerol 3-phosphate + Hexadecanoyl-phosphate (n-C16:1) → 1-hexadec-9-enoyl-sn-glycerol 3-phosphate + H+ + Phosphate in the cytosol. Acyl-phosphate:glycerol-3-phosphate acyltransferase (C16:1), encoded by WP_011187783.1.
- 1-hexadec-9-enoyl-sn-glycerol 3-phosphate + Cis-hexadec-9-enoyl-[acyl-carrier protein] (n-C16:1) → Acyl carrier protein + 1,2-dihexadec-9-enoyl-sn-glycerol 3-phosphate in the cytosol. 1-hexadec-7-enoyl-sn-glycerol 3-phosphate O-acyltransferase (n-C16:1) (EC 2.3.1.51), encoded by WP_011187581.1.
- CTP + H+ + 1,2-dihexadec-9-enoyl-sn-glycerol 3-phosphate → CDP-1,2-dihexadec-9-enoylglycerol + Diphosphate in the cytosol. CDP-diacylglycerol synthetase (n-C16:1) (EC 2.7.7.41), encoded by WP_011188400.1 or WP_011189852.1.
- CDP-1,2-dihexadec-9-enoylglycerol + Glycerol 3-phosphate → CMP + H+ + Phosphatidylglycerophosphate (dihexadec-9-enoyl, n-C16:1) in the cytosol. Phosphatidylglycerol synthase (n-C16:1) (EC 2.7.8.5), encoded by WP_011187671.1.
- H2O + Phosphatidylglycerophosphate (dihexadec-9-enoyl, n-C16:1) → Phosphatidylglycerol (dihexadec-9-enoyl, n-C16:1) + Phosphate in the cytosol. Phosphatidylglycerol phosphate phosphatase (n-C16:1) (EC 3.1.3.27), encoded by WP_011187994.1.
- CDP-1,2-dihexadec-9-enoylglycerol + L-Serine → CMP + H+ + Phosphatidylserine (dihexadec-9-enoyl, n-C16:1) in the cytosol. Phosphatidylserine syntase (n-C16:1) (EC 2.7.8.8), encoded by WP_049785112.1.
- H+ + Phosphatidylserine (dihexadec-9-enoyl, n-C16:1) → CO2 + Phosphatidylethanolamine (dihexadec-9enoyl, n-C16:1) in the cytosol. Phosphatidylserine decarboxylase (n-C16:1) (EC 4.1.1.65), encoded by WP_011187479.1 or WP_011190012.1.
- H+ + Octadecanoyl-ACP (n-C18:0ACP) + Phosphate → Acyl carrier protein + Octadecanoyl-phosphate (n-C18:0) in the cytosol. Acyl-(acyl carrier protein):phosphate acyltransferase (C18:0), no gene assigned.
- Glycerol 3-phosphate + Octadecanoyl-phosphate (n-C18:0) → 1-octadecanoyl-sn-glycerol 3-phosphate + H+ + Phosphate in the cytosol. Acyl-phosphate:glycerol-3-phosphate acyltransferase (C18:0), encoded by WP_011187783.1.
- 1-octadecanoyl-sn-glycerol 3-phosphate + Octadecanoyl-ACP (n-C18:0ACP) → Acyl carrier protein + 1,2-dioctadecanoyl-sn-glycerol 3-phosphate in the cytosol. 1-octadecanoyl-sn-glycerol 3-phosphate O-acyltransferase (n-C18:0) (EC 2.3.1.51), encoded by WP_011187581.1.
- CTP + H+ + 1,2-dioctadecanoyl-sn-glycerol 3-phosphate → CDP-1,2-dioctadecanoylglycerol + Diphosphate in the cytosol. CDP-diacylglycerol synthetase (n-C18:0) (EC 2.7.7.41), encoded by WP_011188400.1 or WP_011189852.1.
- CDP-1,2-dioctadecanoylglycerol + Glycerol 3-phosphate → CMP + H+ + Phosphatidylglycerophosphate (dioctadecanoyl, n-C18:0) in the cytosol. Phosphatidylglycerol synthase (n-C18:0) (EC 2.7.8.5), encoded by WP_011187671.1.
- H2O + Phosphatidylglycerophosphate (dioctadecanoyl, n-C18:0) → Phosphatidylglycerol (dioctadecanoyl, n-C18:0) + Phosphate in the cytosol. Phosphatidylglycerol phosphate phosphatase (n-C18:0) (EC 3.1.3.27), encoded by WP_011187994.1.
- CDP-1,2-dioctadecanoylglycerol + L-Serine → CMP + H+ + Phosphatidylserine (dioctadecanoyl, n-C18:0) in the cytosol. Phosphatidylserine syntase (n-C18:0) (EC 2.7.8.8), encoded by WP_049785112.1.
- H+ + Phosphatidylserine (dioctadecanoyl, n-C18:0) → CO2 + Phosphatidylethanolamine (dioctadecanoyl, n-C18:0) in the cytosol. Phosphatidylserine decarboxylase (n-C18:0) (EC 4.1.1.65), encoded by WP_011187479.1 or WP_011190012.1.
- H+ + Cis-octadec-11-enoyl-[acyl-carrier protein] (n-C18:1) + Phosphate → Acyl carrier protein + Octadecanoyl-phosphate (n-C18:1) in the cytosol. Acyl-(acyl carrier protein):phosphate acyltransferase (C18:1), no gene assigned.
- Glycerol 3-phosphate + Octadecanoyl-phosphate (n-C18:1) → 1-octadec-11-enoyl-sn-glycerol 3-phosphate + H+ + Phosphate in the cytosol. Acyl-phosphate:glycerol-3-phosphate acyltransferase (C18:1), encoded by WP_011187783.1.
- 1-octadec-11-enoyl-sn-glycerol 3-phosphate + Cis-octadec-11-enoyl-[acyl-carrier protein] (n-C18:1) → Acyl carrier protein + 1,2-dioctadec-11-enoyl-sn-glycerol 3-phosphate in the cytosol. 1-octadec-7-enoyl-sn-glycerol 3-phosphate O-acyltransferase (n-C18:1) (EC 2.3.1.51), encoded by WP_011187581.1.
- CTP + H+ + 1,2-dioctadec-11-enoyl-sn-glycerol 3-phosphate → CDP-1,2-dioctadec-11-enoylglycerol + Diphosphate in the cytosol. CDP-diacylglycerol synthetase (n-C18:1) (EC 2.7.7.41), encoded by WP_011188400.1 or WP_011189852.1.
- CDP-1,2-dioctadec-11-enoylglycerol + Glycerol 3-phosphate → CMP + H+ + Phosphatidylglycerophosphate (dioctadec-11-enoyl, n-C18:1) in the cytosol. Phosphatidylglycerol synthase (n-C18:1) (EC 2.7.8.5), encoded by WP_011187671.1.
- H2O + Phosphatidylglycerophosphate (dioctadec-11-enoyl, n-C18:1) → Phosphatidylglycerol (dioctadec-11-enoyl, n-C18:1) + Phosphate in the cytosol. Phosphatidylglycerol phosphate phosphatase (n-C18:1) (EC 3.1.3.27), encoded by WP_011187994.1.
- CDP-1,2-dioctadec-11-enoylglycerol + L-Serine → CMP + H+ + Phosphatidylserine (dioctadec-11-enoyl, n-C18:1) in the cytosol. Phosphatidylserine syntase (n-C18:1) (EC 2.7.8.8), encoded by WP_049785112.1.
- H+ + Phosphatidylserine (dioctadec-11-enoyl, n-C18:1) → CO2 + Phosphatidylethanolamine (dioctadec-11-enoyl, n-C18:1) in the cytosol. Phosphatidylserine decarboxylase (n-C18:1) (EC 4.1.1.65), encoded by WP_011187479.1 or WP_011190012.1.
- 1,2-Diacyl-sn-glycerol (dihexadec-9-enoyl, n-C16:1) + ATP → ADP + H+ + 1,2-dihexadec-9-enoyl-sn-glycerol 3-phosphate in the cytosol. Diacylglycerol kinase (n-C16:1), encoded by WP_041277663.1.
- Sn-Glycero-3-phosphocholine + H2O → Choline + Glycerol 3-phosphate + H+ in the periplasm. Glycerophosphodiester phosphodiesterase (Glycerophosphocholine) (EC 3.1.4.46), encoded by WP_011187530.1.
- Glycerophosphoserine + H2O → Glycerol 3-phosphate + H+ + L-Serine in the periplasm. Glycerophosphodiester phosphodiesterase (Glycerophosphoserine) (EC 3.1.4.46), encoded by WP_011187530.1.
- 2-Acyl-sn-glycero-3-phosphoethanolamine (n-C12:0) + H2O → Dodecanoate (n-C12:0) + Sn-Glycero-3-phosphoethanolamine + H+ in the cytosol. Lysophospholipase L2 (2-acylglycerophosphoethanolamine, n-C12:0), no gene assigned.
- 2-Acyl-sn-glycero-3-phosphoethanolamine (n-C12:0) + ATP + Dodecanoate (n-C12:0) → AMP + Phosphatidylethanolamine (didodecanoyl, n-C12:0) + Diphosphate in the cytosol. 2-acyl-glycerophospho-ethanolamine acyltransferase (n-C12:0), encoded by WP_011187332.1.
- Sn-Glycero-3-phosphoethanolamine + H2O → Ethanolamine + Glycerol 3-phosphate + H+ in the cytosol. Glycerophosphodiester phosphodiesterase (Glycerophosphoethanolamine) (EC 3.1.4.46), encoded by WP_011187530.1 or WP_041277496.1.
- Glycerol 3-phosphate + Nicotinamide adenine dinucleotide ⇌ Dihydroxyacetone phosphate + H+ + Nicotinamide adenine dinucleotide - reduced in the cytosol. Glycerol-3-phosphate dehydrogenase (NAD) (EC 1.1.1.94), encoded by WP_011187896.1.
- 2-Acyl-sn-glycero-3-phosphoglycerol (n-C12:0) + H2O → Dodecanoate (n-C12:0) + Glycerophosphoglycerol + H+ in the cytosol. Lysophospholipase L2 (2-acylglycerophosphoglycerol, n-C12:0), no gene assigned.
- Glycerophosphoglycerol + H2O → Glycerol + Glycerol 3-phosphate + H+ in the cytosol. Glycerophosphodiester phosphodiesterase (Glycerophosphoglycerol) (EC 3.1.4.46), encoded by WP_011187530.1 or WP_041277496.1.
- H2O + Phosphatidylglycerophosphate (didodecanoyl, n-C12:0) → Phosphatidylglycerol (didodecanoyl, n-C12:0) + Phosphate in the periplasm. Phosphatidylglycerol phosphate phosphatase (periplasm, n-C14:0) (EC 3.1.3.27), encoded by WP_011187994.1.
- 2 Phosphatidylglycerol (didodecanoyl, n-C12:0) ⇌ Cardiolipin (tetradodecanoyl, n-C12:0) + Glycerol in the periplasm. Cardiolipin synthase (periplasmic, n-C12:0), encoded by WP_011189983.1.
- Cardiolipin (tetradodecanoyl, n-C12:0) + H2O → H+ + 1,2-didodecanoyl-sn-glycerol 3-phosphate + Phosphatidylglycerol (didodecanoyl, n-C12:0) in the periplasm. Cardiolipin hydrolase (periplasm, n-C12:0), no gene assigned.
- H2O + 1,2-didodecanoyl-sn-glycerol 3-phosphate → 1-dodecanoyl-sn-glycerol 3-phosphate + Dodecanoate (n-C12:0) + H+ in the periplasm. Phospholipase A2 (phosphatidate, n-C12:0) (periplasm) (EC 3.1.1.4), no gene assigned.
- 1-dodecanoyl-sn-glycerol 3-phosphate + H2O → Dodecanoate (n-C12:0) + Glycerol 3-phosphate + H+ in the periplasm. Lysophospholipase L1 (2-acylglycerophosphotidate, n-C12:0) (periplasm) (EC 3.1.1.5), encoded by WP_083818916.1.
- H2O + Phosphatidylglycerol (didodecanoyl, n-C12:0) → 2-Acyl-sn-glycero-3-phosphoglycerol (n-C12:0) + Dodecanoate (n-C12:0) + H+ in the periplasm. Phospholipase A1 (phosphatidylglycerol, n-C12:0) (periplasm), no gene assigned.
- 2 Phosphatidylglycerol (ditetradecanoyl, n-C14:0) ⇌ Cardiolipin (tetratetradecanoyl, n-C14:0) + Glycerol in the periplasm. Cardiolipin synthase (periplasmic, n-C14:0), encoded by WP_011189983.1.
- Cardiolipin (tetratetradecanoyl, n-C14:0) + H2O → H+ + 1,2-ditetradecanoyl-sn-glycerol 3-phosphate + Phosphatidylglycerol (ditetradecanoyl, n-C14:0) in the periplasm. Cardiolipin hydrolase (periplasm, n-C14:0), no gene assigned.
- H2O + 1,2-ditetradecanoyl-sn-glycerol 3-phosphate → 1-tetradecanoyl-sn-glycerol 3-phosphate + H+ + Tetradecanoate (n-C14:0) in the periplasm. Phospholipase A2 (phosphatidate, n-C14:0) (periplasm) (EC 3.1.1.4), no gene assigned.
- 1-tetradecanoyl-sn-glycerol 3-phosphate + H2O → Glycerol 3-phosphate + H+ + Tetradecanoate (n-C14:0) in the periplasm. Lysophospholipase L1 (2-acylglycerophosphotidate, n-C14:0) (periplasm) (EC 3.1.1.5), encoded by WP_083818916.1.
- 2 Phosphatidylglycerol (ditetradec-7-enoyl, n-C14:1) ⇌ Cardiolipin (tetratetradec-7-enoyl, n-C14:1) + Glycerol in the periplasm. Cardiolipin synthase (periplasmic, n-C14:1), encoded by WP_011189983.1.
- Cardiolipin (tetratetradec-7-enoyl, n-C14:1) + H2O → H+ + 1,2-ditetradec-7-enoyl-sn-glycerol 3-phosphate + Phosphatidylglycerol (ditetradec-7-enoyl, n-C14:1) in the periplasm. Cardiolipin hydrolase (periplasm, n-C14:1), no gene assigned.
- H2O + 1,2-ditetradec-7-enoyl-sn-glycerol 3-phosphate → 1-tetradec-7-enoyl-sn-glycerol 3-phosphate + H+ + Tetradecenoate (n-C14:1) in the periplasm. Phospholipase A2 (phosphatidate, n-C14:1) (periplasm) (EC 3.1.1.4), no gene assigned.
- 1-tetradec-7-enoyl-sn-glycerol 3-phosphate + H2O → Glycerol 3-phosphate + H+ + Tetradecenoate (n-C14:1) in the periplasm. Lysophospholipase L1 (2-acylglycerophosphotidate, n-C14:1) (periplasm) (EC 3.1.1.5), encoded by WP_083818916.1.
- 2 Phosphatidylglycerol (dihexadecanoyl, n-C16:0) ⇌ Cardiolipin (tetrahexadecanoyl, n-C16:0) + Glycerol in the periplasm. Cardiolipin synthase (periplasmic, n-C16:0), encoded by WP_011189983.1.
- Cardiolipin (tetrahexadecanoyl, n-C16:0) + H2O → H+ + 1,2-dihexadecanoyl-sn-glycerol 3-phosphate + Phosphatidylglycerol (dihexadecanoyl, n-C16:0) in the periplasm. Cardiolipin hydrolase (periplasm, n-C16:0), no gene assigned.
- H2O + 1,2-dihexadecanoyl-sn-glycerol 3-phosphate → 1-hexadecanoyl-sn-glycerol 3-phosphate + H+ + Hexadecanoate (n-C16:0) in the periplasm. Phospholipase A2 (phosphatidate, n-C16:0) (periplasm) (EC 3.1.1.4), no gene assigned.
- 1-hexadecanoyl-sn-glycerol 3-phosphate + H2O → Glycerol 3-phosphate + H+ + Hexadecanoate (n-C16:0) in the periplasm. Lysophospholipase L1 (2-acylglycerophosphotidate, n-C16:0) (periplasm) (EC 3.1.1.5), encoded by WP_083818916.1.
- 2 Phosphatidylglycerol (dihexadec-9-enoyl, n-C16:1) ⇌ Cardiolipin (tetrahexadec-9-enoyl, n-C16:1) + Glycerol in the periplasm. Cardiolipin synthase (periplasmic, n-C16:1), encoded by WP_011189983.1.
- Cardiolipin (tetrahexadec-9-enoyl, n-C16:1) + H2O → H+ + 1,2-dihexadec-9-enoyl-sn-glycerol 3-phosphate + Phosphatidylglycerol (dihexadec-9-enoyl, n-C16:1) in the periplasm. Cardiolipin hydrolase (periplasm, n-C16:1), no gene assigned.
- H2O + 1,2-dihexadec-9-enoyl-sn-glycerol 3-phosphate → 1,2-Diacyl-sn-glycerol (dihexadec-9-enoyl, n-C16:1) + Phosphate in the periplasm. Phosphatidate phosphatase (periplasmic, n-C16:1), no gene assigned.
- H2O + 1,2-dihexadec-9-enoyl-sn-glycerol 3-phosphate → 1-hexadec-9-enoyl-sn-glycerol 3-phosphate + H+ + Hexadecenoate (n-C16:1) in the periplasm. Phospholipase A2 (phosphatidate, n-C16:1) (periplasm), no gene assigned.
- 1-hexadec-9-enoyl-sn-glycerol 3-phosphate + H2O → Glycerol 3-phosphate + H+ + Hexadecenoate (n-C16:1) in the periplasm. Lysophospholipase L1 (2-acylglycerophosphotidate, n-C16:1) (periplasm), encoded by WP_083818916.1.
- 2 Phosphatidylglycerol (dioctadecanoyl, n-C18:0) ⇌ Cardiolipin (tetraoctadecanoyl, n-C18:0) + Glycerol in the periplasm. Cardiolipin synthase (periplasmic, n-C18:0), encoded by WP_011189983.1.
- Cardiolipin (tetraoctadecanoyl, n-C18:0) + H2O → H+ + 1,2-dioctadecanoyl-sn-glycerol 3-phosphate + Phosphatidylglycerol (dioctadecanoyl, n-C18:0) in the periplasm. Cardiolipin hydrolase (periplasm, n-C18:0), no gene assigned.
- H2O + 1,2-dioctadecanoyl-sn-glycerol 3-phosphate → 1-octadecanoyl-sn-glycerol 3-phosphate + H+ + Octadecanoate (n-C18:0) in the periplasm. Phospholipase A2 (phosphatidate, n-C18:0) (periplasm) (EC 3.1.1.4), no gene assigned.
- 1-octadecanoyl-sn-glycerol 3-phosphate + H2O → Glycerol 3-phosphate + H+ + Octadecanoate (n-C18:0) in the periplasm. Lysophospholipase L1 (2-acylglycerophosphotidate, n-C18:0) (periplasm) (EC 3.1.1.5), encoded by WP_083818916.1.
- H2O + Phosphatidylglycerol (dioctadecanoyl, n-C18:0) → 1-Acyl-sn-glycero-3-phosphoglycerol (n-C18:0) + H+ + Octadecanoate (n-C18:0) in the periplasm. Phospholipase A2 (phosphatidylglycerol, n-C18:0) (periplasm), no gene assigned.
- 1-Acyl-sn-glycero-3-phosphoglycerol (n-C18:0) + H2O → Glycerophosphoglycerol + H+ + Octadecanoate (n-C18:0) in the periplasm. Lysophospholipase L1 (2-acylglycerophosphoglycerol, n-C18:0) (periplasm), encoded by WP_083818916.1.
- Glycerophosphoglycerol + H2O → Glycerol + Glycerol 3-phosphate + H+ in the periplasm. Glycerophosphodiester phosphodiesterase (Glycerophosphoglycerol) (EC 3.1.4.46), encoded by WP_011187530.1.
- 2 Phosphatidylglycerol (dioctadec-11-enoyl, n-C18:1) ⇌ Cardiolipin (tetraoctadec-11-enoyl, n-C18:1) + Glycerol in the periplasm. Cardiolipin synthase (periplasmic, n-C18:1), encoded by WP_011189983.1.
- Cardiolipin (tetraoctadec-11-enoyl, n-C18:1) + H2O → H+ + 1,2-dioctadec-11-enoyl-sn-glycerol 3-phosphate + Phosphatidylglycerol (dioctadec-11-enoyl, n-C18:1) in the periplasm. Cardiolipin hydrolase (periplasm, n-C18:1), no gene assigned.
- H2O + 1,2-dioctadec-11-enoyl-sn-glycerol 3-phosphate → 1-octadec-11-enoyl-sn-glycerol 3-phosphate + H+ + Octadecenoate (n-C18:1) in the periplasm. Phospholipase A2 (phosphatidate, n-C18:1) (periplasm), no gene assigned.
- 1-octadec-11-enoyl-sn-glycerol 3-phosphate + H2O → Glycerol 3-phosphate + H+ + Octadecenoate (n-C18:1) in the periplasm. Lysophospholipase L1 (2-acylglycerophosphotidate, n-C18:1) (periplasm), encoded by WP_083818916.1.
- H2O + Phosphatidylglycerol (dioctadec-11-enoyl, n-C18:1) → 1-Acyl-sn-glycero-3-phosphoglycerol (n-C18:1) + H+ + Octadecenoate (n-C18:1) in the periplasm. Phospholipase A2 (phosphatidylglycerol, n-C18:1) (periplasm), no gene assigned.
- 1-Acyl-sn-glycero-3-phosphoglycerol (n-C18:1) + H2O → Glycerophosphoglycerol + H+ + Octadecenoate (n-C18:1) in the periplasm. Lysophospholipase L1 (2-acylglycerophosphoglycerol, n-C18:1) (periplasm), encoded by WP_083818916.1.
- H2O + Phosphatidylglycerophosphate (ditetradecanoyl, n-C14:0) → Phosphatidylglycerol (ditetradecanoyl, n-C14:0) + Phosphate in the periplasm. Phosphatidylglycerol phosphate phosphatase (periplasm, n-C14:0), encoded by WP_011187994.1.
- H2O + Phosphatidylglycerophosphate (ditetradec-7-enoyl, n-C14:1) → Phosphatidylglycerol (ditetradec-7-enoyl, n-C14:1) + Phosphate in the periplasm. Phosphatidylglycerol phosphate phosphatase (periplasm, n-C14:1), encoded by WP_011187994.1.
- H2O + Phosphatidylglycerophosphate (dihexadecanoyl, n-C16:0) → Phosphatidylglycerol (dihexadecanoyl, n-C16:0) + Phosphate in the periplasm. Phosphatidylglycerol phosphate phosphatase (periplasm, n-C16:0) (EC 3.1.3.27), encoded by WP_011187994.1.
- H2O + Phosphatidylglycerophosphate (dihexadec-9-enoyl, n-C16:1) → Phosphatidylglycerol (dihexadec-9-enoyl, n-C16:1) + Phosphate in the periplasm. Phosphatidylglycerol phosphate phosphatase (periplasm, n-C16:1) (EC 3.1.3.27), encoded by WP_011187994.1.
- H2O + Phosphatidylglycerophosphate (dioctadecanoyl, n-C18:0) → Phosphatidylglycerol (dioctadecanoyl, n-C18:0) + Phosphate in the periplasm. Phosphatidylglycerol phosphate phosphatase (periplasm, n-C18:0) (EC 3.1.3.27), encoded by WP_011187994.1.
- H2O + Phosphatidylglycerophosphate (dioctadec-11-enoyl, n-C18:1) → Phosphatidylglycerol (dioctadec-11-enoyl, n-C18:1) + Phosphate in the periplasm. Phosphatidylglycerol phosphate phosphatase (periplasm, n-C18:1) (EC 3.1.3.27), encoded by WP_011187994.1.
- H2O + Phosphatidylethanolamine (didodecanoyl, n-C12:0) → 2-Acyl-sn-glycero-3-phosphoethanolamine (n-C12:0) + Dodecanoate (n-C12:0) + H+ in the periplasm. Phospholipase A1 (phosphatidylethanolamine, n-C12:0) (periplasm), no gene assigned.
- H2O + Phosphatidylethanolamine (dihexadec-9enoyl, n-C16:1) → 2-Acyl-sn-glycero-3-phosphoethanolamine (n-C16:1) + H+ + Hexadecenoate (n-C16:1) in the periplasm. Phospholipase A1 (phosphatidylethanolamine, n-C16:1) (periplasm), no gene assigned.
- H2O + Phosphatidylethanolamine (ditetradecanoyl, n-C14:0) → 1-Acyl-sn-glycero-3-phosphoethanolamine (n-C14:0) + H+ + Tetradecanoate (n-C14:0) in the periplasm. Phospholipase A2 (phosphatidylethanolamine, n-C14:0) (periplasm), no gene assigned.
- 1-Acyl-sn-glycero-3-phosphoethanolamine (n-C14:0) + H2O → Sn-Glycero-3-phosphoethanolamine + H+ + Tetradecanoate (n-C14:0) in the periplasm. Lysophospholipase L1 (2-acylglycerophosphoethanolamine, n-C14:0) (periplasm), encoded by WP_083818916.1.
- Sn-Glycero-3-phosphoethanolamine + H2O → Ethanolamine + Glycerol 3-phosphate + H+ in the periplasm. Glycerophosphodiester phosphodiesterase (Glycerophosphoethanolamine) (EC 3.1.4.46), encoded by WP_011187530.1.
- H2O + Phosphatidylethanolamine (ditetradec-7-enoyl, n-C14:1) → 1-Acyl-sn-glycero-3-phosphoethanolamine (n-C14:1) + H+ + Tetradecenoate (n-C14:1) in the periplasm. Phospholipase A2 (phosphatidylethanolamine, n-C14:1) (periplasm), no gene assigned.
- 1-Acyl-sn-glycero-3-phosphoethanolamine (n-C14:1) + H2O → Sn-Glycero-3-phosphoethanolamine + H+ + Tetradecenoate (n-C14:1) in the periplasm. Lysophospholipase L1 (2-acylglycerophosphoethanolamine, n-C14:1) (periplasm), encoded by WP_083818916.1.
- H2O + Phosphatidylethanolamine (dihexadecanoyl, n-C16:0) → 1-Acyl-sn-glycero-3-phosphoethanolamine (n-C16:0) + H+ + Hexadecanoate (n-C16:0) in the periplasm. Phospholipase A2 (phosphatidylethanolamine, n-C16:0) (periplasm), no gene assigned.
- 1-Acyl-sn-glycero-3-phosphoethanolamine (n-C16:0) + H2O → Sn-Glycero-3-phosphoethanolamine + H+ + Hexadecanoate (n-C16:0) in the periplasm. Lysophospholipase L1 (2-acylglycerophosphoethanolamine, n-C16:0) (periplasm), encoded by WP_083818916.1.
- H2O + Phosphatidylethanolamine (dihexadec-9enoyl, n-C16:1) → 1-Acyl-sn-glycero-3-phosphoethanolamine (n-C16:1) + H+ + Hexadecenoate (n-C16:1) in the periplasm. Phospholipase A2 (phosphatidylethanolamine, n-C16:1) (periplasm), no gene assigned.
- 1-Acyl-sn-glycero-3-phosphoethanolamine (n-C16:1) + H2O → Sn-Glycero-3-phosphoethanolamine + H+ + Hexadecenoate (n-C16:1) in the periplasm. Lysophospholipase L1 (2-acylglycerophosphoethanolamine, n-C16:1) (periplasm), encoded by WP_083818916.1.
- H2O + Phosphatidylethanolamine (dioctadecanoyl, n-C18:0) → 1-Acyl-sn-glycero-3-phosphoethanolamine (n-C18:0) + H+ + Octadecanoate (n-C18:0) in the periplasm. Phospholipase A2 (phosphatidylethanolamine, n-C18:0) (periplasm), no gene assigned.
- 1-Acyl-sn-glycero-3-phosphoethanolamine (n-C18:0) + H2O → Sn-Glycero-3-phosphoethanolamine + H+ + Octadecanoate (n-C18:0) in the periplasm. Lysophospholipase L1 (2-acylglycerophosphoethanolamine, n-C18:0) (periplasm), encoded by WP_083818916.1.
- H2O + Phosphatidylethanolamine (dioctadec-11-enoyl, n-C18:1) → 1-Acyl-sn-glycero-3-phosphoethanolamine (n-C18:1) + H+ + Octadecenoate (n-C18:1) in the periplasm. Phospholipase A2 (phosphatidylethanolamine, n-C18:1) (periplasm), no gene assigned.
- 1-Acyl-sn-glycero-3-phosphoethanolamine (n-C18:1) + H2O → Sn-Glycero-3-phosphoethanolamine + H+ + Octadecenoate (n-C18:1) in the periplasm. Lysophospholipase L1 (2-acylglycerophosphoethanolamine, n-C18:1) (periplasm), encoded by WP_083818916.1.